2508708.3 (emmamglass/ProbioticsAndWomensHealth): Amino sugar and nucleotide sugar metabolism
Organism: Lactobacillus mulieris
16 reactions and 17 genes.
The model file names no subsystems; reactions are grouped by the subsystem or pathway that their identifiers have in BiGG, VMH, KEGG or MetaCyc, so a group may be only a fragment of its pathway.
The model names genes by KEGG entries, such as vig:BKP57_05100. These are probably homologs, not this organism's own genes.

- Chitobiose + H2O <-> 2 N-Acetyl-beta-D-glucosamine in the cytosol. chitobiose N-acetylglucosaminohydrolase (EC 3.2.1.52), encoded by vig:BKP57_05100 or rbar:AWN76_000305.
- ATP + N-Acetyl-beta-D-glucosamine <-> ADP + H+ + N-Acetyl-D-glucosamine 6-phosphate in the cytosol. Atp:N-Acetyl-D-Glucosamine 6-Phosphotransferase (EC 2.7.1.59), encoded by cgo:Corgl_1762.
- N-Acetyl-D-glucosamine 6-phosphate <-> N-Acetylmannosamine 6-phosphate in the cytosol. N-Acetyl-D-glucosamine 6-phosphate 2-epimerase (EC 5.1.3.9), encoded by spw:SPCG_0849.
- H2O + N-Acetyl-D-glucosamine 6-phosphate <-> Acetate + D-Glucosamine phosphate in the cytosol. N-Acetyl-D-glucosamine-6-phosphate amidohydrolase (EC 3.5.1.25), encoded by lje:BUE77_07980.
- D-Glucosamine phosphate <-> D-Glucosamine1-phosphate in the cytosol. Phosphoglucosamine Mutase (EC 5.4.2.10), encoded by lje:BUE77_03405.
- Acetyl-CoA + D-Glucosamine1-phosphate -> CoA + H+ + N-Acetyl-D-glucosamine1-phosphate in the cytosol. Glucosamine-1-Phosphate N-Acetyltransferase (EC 2.3.1.157), encoded by lje:BUE77_01505.
- N-Acetyl-D-glucosamine1-phosphate + UTP <-> PPi + UDP-N-acetylglucosamine in the cytosol. Udp-N-Acetylglucosamine Diphosphorylase (EC 2.7.7.23), encoded by lje:BUE77_01505.
- UDP-N-acetylglucosamine + Phosphoenolpyruvate -> UDP-N-acetylglucosamine enolpyruvate + Phosphate in the cytosol. Phosphoenolpyruvate:Udp-N-Acetyl-D-Glucosamine 1-Carboxyvinyl-Transferase (EC 2.5.1.7), encoded by lje:BUE77_01545 or dco:SAMEA4475696_1608.
- NADP + UDP-MurNAc <-> NADPH + H+ + UDP-N-acetylglucosamine enolpyruvate in the cytosol. UDP-N-acetylmuramate:NADP+ oxidoreductase (EC 1.1.1.158, 1.3.1.98), encoded by lje:BUE77_03370.
- UDP-MurNAc + NAD <-> NADH + H+ + UDP-N-acetylglucosamine enolpyruvate in the cytosol. UDP-N-acetylmuramate:NADP+ oxidoreductase (EC 1.1.1.158, 1.3.1.98), encoded by lje:BUE77_03370.
- UDP-N-acetylglucosamine <-> UDP-N-acetyl-D-mannosamine in the cytosol. UDP-N-acetyl-D-glucosamine 2-epimerase (EC 5.1.3.14), encoded by lje:BUE77_02900.
- H2O + D-Glucosamine phosphate <-> NH3 + 6-O-phosphonato-beta-D-fructofuranose in the cytosol. D-Glucosamine-6-Phosphate Aminohydrolase (Ketol Isomerizing) (EC 3.5.99.6), encoded by lje:BUE77_00925.
- GLUM + ATP <-> ADP + H+ + D-Glucosamine phosphate in the cytosol. Atp:D-Glucosamine 6-Phosphotransferase (EC 2.7.1.1, 2.7.1.8), encoded by lamy:B1745_02390.
- Undecaprenylphosphate + UDP-L-Ara4FN + H+ <-> Undecaprenyl phosphate alpha-L-Ara4FN + UDP in the cytosol. Udp-4-Deoxy-4-Formamido-L-Arabinose:Undecaprenyl-Phosphate 4-Deoxy-4-Formamido-L-Arabinosyltransferase (EC 2.4.2.-, 2.7.8.30), encoded by mhg:MHY_03960 or dav:DESACE_07045.
- 5-acetamido-3,5-dideoxy-D-glycero-beta-D-galacto-non-2-ulopyranosonate <-> N-Acetyl-D-mannosamine + Pyruvate in the cytosol. N-Acetylneuraminate pyruvate-lyase (N-acetyl-D-mannosamine-forming) (EC 4.1.3.3), encoded by smb:smi_0794.
- N-Acetylmuramate + Protein N-pros-phosphohistidine <-> 2-acetamido-3-O-[(1R)-1-carboxylatoethyl]-2-deoxy-6-O-phosphonato-beta-D-glucopyranose + Protein histidine in the cytosol. Protein-N(pai)-phosphohistidine:sugar N(pai)-phosphotransferase (EC 2.7.1.69), encoded by lje:BUE77_07910.

Genes: vig:BKP57_05100, rbar:AWN76_000305, mhg:MHY_03960, dav:DESACE_07045, lje:BUE77_01545, dco:SAMEA4475696_1608, smb:smi_0794, lje:BUE77_03405, lje:BUE77_02900, lje:BUE77_01505, lje:BUE77_00925, lamy:B1745_02390, spw:SPCG_0849, lje:BUE77_03370, lje:BUE77_07910, cgo:Corgl_1762, lje:BUE77_07980